Clusters of the STRING functional association network
Organism: Dentipellis fragilis

Mixed, incl. Protein maturation by nickel ion transfer, and Protein of unknown function DUF4646: EVG20_g11666 (Uncharacterized protein); EVG20_g11174 (Uncharacterized protein); EVG20_g11501 (Dimer_Tnp_hAT domain-containing protein); EVG20_g11041 (Dimer_Tnp_hAT domain-containing protein); EVG20_g10563 (Uncharacterized protein); EVG20_g10238 (Uncharacterized protein); EVG20_g9978 (Dimer_Tnp_hAT domain-containing protein); EVG20_g9760 (Dimer_Tnp_hAT domain-containing protein); EVG20_g9550 (Uncharacterized protein); EVG20_g9628 (Dimer_Tnp_hAT domain-containing protein); EVG20_g8705 (Dimer_Tnp_hAT domain-containing protein); EVG20_g8395 (Uncharacterized protein); EVG20_g8037 (Dimer_Tnp_hAT domain-containing protein); EVG20_g8306 (Uncharacterized protein); EVG20_g7637 (HTH CENPB-type domain-containing protein); EVG20_g6318 (Uncharacterized protein); EVG20_g5930 (Uncharacterized protein); EVG20_g5513 (Uncharacterized protein); EVG20_g5515 (Uncharacterized protein); EVG20_g5606 (EXPERA domain-containing protein); EVG20_g4705 (F-box domain-containing protein); EVG20_g4616 (Uncharacterized protein); EVG20_g4227 (Uncharacterized protein); EVG20_g4114 (BTB domain-containing protein); EVG20_g3140 (Uncharacterized protein); EVG20_g1584 (Uncharacterized protein); EVG20_g516 (Uncharacterized protein); EVG20_g820 (Uncharacterized protein); EVG20_g354 (Uncharacterized protein)
Mixed, incl. HAT, C-terminal dimerisation domain, and Protein of unknown function DUF4646: EVG20_g11174 (Uncharacterized protein); EVG20_g11501 (Dimer_Tnp_hAT domain-containing protein); EVG20_g11041 (Dimer_Tnp_hAT domain-containing protein); EVG20_g10238 (Uncharacterized protein); EVG20_g9978 (Dimer_Tnp_hAT domain-containing protein); EVG20_g9760 (Dimer_Tnp_hAT domain-containing protein); EVG20_g9628 (Dimer_Tnp_hAT domain-containing protein); EVG20_g8705 (Dimer_Tnp_hAT domain-containing protein); EVG20_g8395 (Uncharacterized protein); EVG20_g8037 (Dimer_Tnp_hAT domain-containing protein); EVG20_g8306 (Uncharacterized protein); EVG20_g7637 (HTH CENPB-type domain-containing protein); EVG20_g6318 (Uncharacterized protein); EVG20_g5930 (Uncharacterized protein); EVG20_g5513 (Uncharacterized protein); EVG20_g5515 (Uncharacterized protein); EVG20_g5606 (EXPERA domain-containing protein); EVG20_g4616 (Uncharacterized protein); EVG20_g4227 (Uncharacterized protein); EVG20_g4114 (BTB domain-containing protein); EVG20_g3140 (Uncharacterized protein); EVG20_g1584 (Uncharacterized protein); EVG20_g516 (Uncharacterized protein); EVG20_g354 (Uncharacterized protein)
Mixed, incl. HAT, C-terminal dimerisation domain, and Protein of unknown function DUF4646: EVG20_g11174 (Uncharacterized protein); EVG20_g11501 (Dimer_Tnp_hAT domain-containing protein); EVG20_g11041 (Dimer_Tnp_hAT domain-containing protein); EVG20_g10238 (Uncharacterized protein); EVG20_g9978 (Dimer_Tnp_hAT domain-containing protein); EVG20_g9760 (Dimer_Tnp_hAT domain-containing protein); EVG20_g9628 (Dimer_Tnp_hAT domain-containing protein); EVG20_g8705 (Dimer_Tnp_hAT domain-containing protein); EVG20_g8306 (Uncharacterized protein); EVG20_g6318 (Uncharacterized protein); EVG20_g5930 (Uncharacterized protein); EVG20_g5513 (Uncharacterized protein); EVG20_g5606 (EXPERA domain-containing protein); EVG20_g4616 (Uncharacterized protein); EVG20_g4227 (Uncharacterized protein); EVG20_g3140 (Uncharacterized protein); EVG20_g1584 (Uncharacterized protein); EVG20_g516 (Uncharacterized protein)
Mixed, incl. HAT, C-terminal dimerisation domain, and Protein of unknown function DUF4646: EVG20_g11501 (Dimer_Tnp_hAT domain-containing protein); EVG20_g10238 (Uncharacterized protein); EVG20_g9978 (Dimer_Tnp_hAT domain-containing protein); EVG20_g8705 (Dimer_Tnp_hAT domain-containing protein); EVG20_g8306 (Uncharacterized protein); EVG20_g5930 (Uncharacterized protein); EVG20_g4616 (Uncharacterized protein); EVG20_g4227 (Uncharacterized protein); EVG20_g3140 (Uncharacterized protein); EVG20_g1584 (Uncharacterized protein); EVG20_g516 (Uncharacterized protein)
Mixed, incl. CLASP N terminal, and O-glycosylation of TSR domain-containing proteins: EVG20_g10238 (Uncharacterized protein); EVG20_g8306 (Uncharacterized protein); EVG20_g4616 (Uncharacterized protein); EVG20_g3140 (Uncharacterized protein); EVG20_g516 (Uncharacterized protein)
EXPERA domain, and HAT, C-terminal dimerisation domain: EVG20_g11174 (Uncharacterized protein); EVG20_g11041 (Dimer_Tnp_hAT domain-containing protein); EVG20_g9760 (Dimer_Tnp_hAT domain-containing protein); EVG20_g5513 (Uncharacterized protein); EVG20_g5606 (EXPERA domain-containing protein)
Mixed, incl. RNA polymerase II transcription regulatory region sequence-specific DNA binding, and Homeobox: EVG20_g11515 (Uncharacterized protein); EVG20_g11358 (DDE_3 domain-containing protein); EVG20_g11074 (DDE_3 domain-containing protein); EVG20_g10821 (GATA-type domain-containing protein); EVG20_g11051 (Acyl-CoA_dh_1 domain-containing protein); EVG20_g11014 (DDE_3 domain-containing protein); EVG20_g11109 (HMG box domain-containing protein); EVG20_g10726 (DDE_3 domain-containing protein); EVG20_g10412 (CBFD_NFYB_HMF domain-containing protein); EVG20_g11089 (Uncharacterized protein); EVG20_g10295 (DDE_3 domain-containing protein); EVG20_g9930 (Uncharacterized protein); EVG20_g8706 (Uncharacterized protein); EVG20_g8795 (Uncharacterized protein); EVG20_g8525 (Uncharacterized protein); EVG20_g8692 (DDE_3 domain-containing protein); EVG20_g8468 (Uncharacterized protein); EVG20_g8444 (Uncharacterized protein); EVG20_g7986 (HMG box domain-containing protein); EVG20_g8157 (Uncharacterized protein); EVG20_g7890 (Velvet domain-containing protein); EVG20_g7522 (Uncharacterized protein); EVG20_g7381 (Homeobox domain-containing protein); EVG20_g7206 (BHLH domain-containing protein); EVG20_g7328 (HMG box domain-containing protein); EVG20_g6996 (Homeobox domain-containing protein); EVG20_g7232 (Uncharacterized protein); EVG20_g6735 (HMG box domain-containing protein); EVG20_g6837 (HMG box domain-containing protein); EVG20_g6597 (CBFD_NFYB_HMF domain-containing protein); EVG20_g6453 (Uncharacterized protein); EVG20_g6426 (NmrA domain-containing protein); EVG20_g6379 (CBFD_NFYB_HMF domain-containing protein); EVG20_g6705 (DDE_3 domain-containing protein); EVG20_g6086 (HMG box domain-containing protein); EVG20_g6130 (Uncharacterized protein); EVG20_g6077 (HMG box domain-containing protein); EVG20_g5340 (HMG box domain-containing protein); EVG20_g5342 (HMG box domain-containing protein); EVG20_g5732 (GATA-type domain-containing protein); EVG20_g4794 (Uncharacterized protein); EVG20_g5262 (HMG box domain-containing protein); EVG20_g4885 (HMG box domain-containing protein); EVG20_g4731 (ANK_REP_REGION domain-containing protein); EVG20_g3743 (RRM domain-containing protein); EVG20_g3114 (Homeobox domain-containing protein); EVG20_g2455 (Uncharacterized protein); EVG20_g2653 (HMG box domain-containing protein); EVG20_g2088 (Homeobox domain-containing protein); EVG20_g1949 (BZIP domain-containing protein); EVG20_g2454 (Homeobox domain-containing protein); EVG20_g2118 (SEC7 domain-containing protein); EVG20_g1735 (HMG box domain-containing protein); EVG20_g2119 (GATA-type domain-containing protein); EVG20_g1580 (Uncharacterized protein); EVG20_g476 (HMG box domain-containing protein); EVG20_g73 (Uncharacterized protein); EVG20_g157 (Uncharacterized protein); EVG20_g59 (Uncharacterized protein)
Mixed, incl. Homeobox, and CCAAT-binding factor complex: EVG20_g10821 (GATA-type domain-containing protein); EVG20_g11051 (Acyl-CoA_dh_1 domain-containing protein); EVG20_g10412 (CBFD_NFYB_HMF domain-containing protein); EVG20_g9930 (Uncharacterized protein); EVG20_g8706 (Uncharacterized protein); EVG20_g8795 (Uncharacterized protein); EVG20_g8525 (Uncharacterized protein); EVG20_g8468 (Uncharacterized protein); EVG20_g8444 (Uncharacterized protein); EVG20_g7890 (Velvet domain-containing protein); EVG20_g7522 (Uncharacterized protein); EVG20_g7381 (Homeobox domain-containing protein); EVG20_g7206 (BHLH domain-containing protein); EVG20_g7232 (Uncharacterized protein); EVG20_g6597 (CBFD_NFYB_HMF domain-containing protein); EVG20_g6453 (Uncharacterized protein); EVG20_g6426 (NmrA domain-containing protein); EVG20_g6379 (CBFD_NFYB_HMF domain-containing protein); EVG20_g6130 (Uncharacterized protein); EVG20_g5732 (GATA-type domain-containing protein); EVG20_g4794 (Uncharacterized protein); EVG20_g4731 (ANK_REP_REGION domain-containing protein); EVG20_g3743 (RRM domain-containing protein); EVG20_g2455 (Uncharacterized protein); EVG20_g2088 (Homeobox domain-containing protein); EVG20_g1949 (BZIP domain-containing protein); EVG20_g2454 (Homeobox domain-containing protein); EVG20_g2118 (SEC7 domain-containing protein); EVG20_g2119 (GATA-type domain-containing protein); EVG20_g1580 (Uncharacterized protein); EVG20_g73 (Uncharacterized protein); EVG20_g157 (Uncharacterized protein); EVG20_g59 (Uncharacterized protein)
Mixed, incl. Homeobox, and PAS domain: EVG20_g10821 (GATA-type domain-containing protein); EVG20_g11051 (Acyl-CoA_dh_1 domain-containing protein); EVG20_g9930 (Uncharacterized protein); EVG20_g8795 (Uncharacterized protein); EVG20_g8525 (Uncharacterized protein); EVG20_g8468 (Uncharacterized protein); EVG20_g8444 (Uncharacterized protein); EVG20_g7890 (Velvet domain-containing protein); EVG20_g7522 (Uncharacterized protein); EVG20_g7381 (Homeobox domain-containing protein); EVG20_g7206 (BHLH domain-containing protein); EVG20_g7232 (Uncharacterized protein); EVG20_g6453 (Uncharacterized protein); EVG20_g6426 (NmrA domain-containing protein); EVG20_g6130 (Uncharacterized protein); EVG20_g5732 (GATA-type domain-containing protein); EVG20_g4794 (Uncharacterized protein); EVG20_g4731 (ANK_REP_REGION domain-containing protein); EVG20_g3743 (RRM domain-containing protein); EVG20_g2455 (Uncharacterized protein); EVG20_g2088 (Homeobox domain-containing protein); EVG20_g2454 (Homeobox domain-containing protein); EVG20_g1580 (Uncharacterized protein); EVG20_g157 (Uncharacterized protein); EVG20_g59 (Uncharacterized protein)
Mixed, incl. Homeobox, and Factors involved in megakaryocyte development and platelet production: EVG20_g11051 (Acyl-CoA_dh_1 domain-containing protein); EVG20_g9930 (Uncharacterized protein); EVG20_g8795 (Uncharacterized protein); EVG20_g8525 (Uncharacterized protein); EVG20_g8468 (Uncharacterized protein); EVG20_g8444 (Uncharacterized protein); EVG20_g7522 (Uncharacterized protein); EVG20_g7381 (Homeobox domain-containing protein); EVG20_g7206 (BHLH domain-containing protein); EVG20_g7232 (Uncharacterized protein); EVG20_g6426 (NmrA domain-containing protein); EVG20_g5732 (GATA-type domain-containing protein); EVG20_g4794 (Uncharacterized protein); EVG20_g4731 (ANK_REP_REGION domain-containing protein); EVG20_g3743 (RRM domain-containing protein); EVG20_g2455 (Uncharacterized protein); EVG20_g2088 (Homeobox domain-containing protein); EVG20_g2454 (Homeobox domain-containing protein); EVG20_g1580 (Uncharacterized protein); EVG20_g59 (Uncharacterized protein)
Mixed, incl. Homeobox, and Respiratory chain complex II assembly: EVG20_g9930 (Uncharacterized protein); EVG20_g8795 (Uncharacterized protein); EVG20_g8468 (Uncharacterized protein); EVG20_g8444 (Uncharacterized protein); EVG20_g7522 (Uncharacterized protein); EVG20_g7381 (Homeobox domain-containing protein); EVG20_g7232 (Uncharacterized protein); EVG20_g6426 (NmrA domain-containing protein); EVG20_g5732 (GATA-type domain-containing protein); EVG20_g2455 (Uncharacterized protein); EVG20_g2088 (Homeobox domain-containing protein); EVG20_g2454 (Homeobox domain-containing protein); EVG20_g1580 (Uncharacterized protein); EVG20_g59 (Uncharacterized protein)
Mixed, incl. Homeobox, conserved site, and Fertilization: EVG20_g8795 (Uncharacterized protein); EVG20_g8468 (Uncharacterized protein); EVG20_g7381 (Homeobox domain-containing protein); EVG20_g6426 (NmrA domain-containing protein); EVG20_g5732 (GATA-type domain-containing protein); EVG20_g2455 (Uncharacterized protein); EVG20_g2088 (Homeobox domain-containing protein)
PAS domain, and GAF domain: EVG20_g10821 (GATA-type domain-containing protein); EVG20_g7890 (Velvet domain-containing protein); EVG20_g6453 (Uncharacterized protein); EVG20_g6130 (Uncharacterized protein); EVG20_g157 (Uncharacterized protein)
CCAAT-binding factor complex, and CMG complex assembly: EVG20_g10412 (CBFD_NFYB_HMF domain-containing protein); EVG20_g6597 (CBFD_NFYB_HMF domain-containing protein); EVG20_g6379 (CBFD_NFYB_HMF domain-containing protein); EVG20_g1949 (BZIP domain-containing protein); EVG20_g73 (Uncharacterized protein)
Deactivation of the beta-catenin transactivating complex, and DDE transposase sub-family: EVG20_g11515 (Uncharacterized protein); EVG20_g11358 (DDE_3 domain-containing protein); EVG20_g11074 (DDE_3 domain-containing protein); EVG20_g11014 (DDE_3 domain-containing protein); EVG20_g11109 (HMG box domain-containing protein); EVG20_g10726 (DDE_3 domain-containing protein); EVG20_g11089 (Uncharacterized protein); EVG20_g10295 (DDE_3 domain-containing protein); EVG20_g8692 (DDE_3 domain-containing protein); EVG20_g8157 (Uncharacterized protein); EVG20_g7328 (HMG box domain-containing protein); EVG20_g6996 (Homeobox domain-containing protein); EVG20_g6735 (HMG box domain-containing protein); EVG20_g6837 (HMG box domain-containing protein); EVG20_g6705 (DDE_3 domain-containing protein); EVG20_g6086 (HMG box domain-containing protein); EVG20_g6077 (HMG box domain-containing protein); EVG20_g5340 (HMG box domain-containing protein); EVG20_g5342 (HMG box domain-containing protein); EVG20_g5262 (HMG box domain-containing protein); EVG20_g4885 (HMG box domain-containing protein); EVG20_g3114 (Homeobox domain-containing protein); EVG20_g2653 (HMG box domain-containing protein); EVG20_g1735 (HMG box domain-containing protein); EVG20_g476 (HMG box domain-containing protein)
Deactivation of the beta-catenin transactivating complex, and DDE transposase sub-family: EVG20_g11515 (Uncharacterized protein); EVG20_g11074 (DDE_3 domain-containing protein); EVG20_g11014 (DDE_3 domain-containing protein); EVG20_g11109 (HMG box domain-containing protein); EVG20_g10726 (DDE_3 domain-containing protein); EVG20_g11089 (Uncharacterized protein); EVG20_g10295 (DDE_3 domain-containing protein); EVG20_g8692 (DDE_3 domain-containing protein); EVG20_g6996 (Homeobox domain-containing protein); EVG20_g6837 (HMG box domain-containing protein); EVG20_g6705 (DDE_3 domain-containing protein); EVG20_g6086 (HMG box domain-containing protein); EVG20_g6077 (HMG box domain-containing protein); EVG20_g5342 (HMG box domain-containing protein); EVG20_g5262 (HMG box domain-containing protein); EVG20_g4885 (HMG box domain-containing protein); EVG20_g3114 (Homeobox domain-containing protein); EVG20_g2653 (HMG box domain-containing protein); EVG20_g1735 (HMG box domain-containing protein); EVG20_g476 (HMG box domain-containing protein)
Deactivation of the beta-catenin transactivating complex, and DDE transposase sub-family: EVG20_g11014 (DDE_3 domain-containing protein); EVG20_g10726 (DDE_3 domain-containing protein); EVG20_g11089 (Uncharacterized protein); EVG20_g10295 (DDE_3 domain-containing protein); EVG20_g8692 (DDE_3 domain-containing protein); EVG20_g6837 (HMG box domain-containing protein); EVG20_g6077 (HMG box domain-containing protein); EVG20_g5262 (HMG box domain-containing protein); EVG20_g4885 (HMG box domain-containing protein); EVG20_g2653 (HMG box domain-containing protein); EVG20_g1735 (HMG box domain-containing protein)
High mobility group: EVG20_g6077 (HMG box domain-containing protein); EVG20_g5262 (HMG box domain-containing protein); EVG20_g4885 (HMG box domain-containing protein); EVG20_g2653 (HMG box domain-containing protein); EVG20_g1735 (HMG box domain-containing protein)
Mixed, incl. Head development, and Homeobox, conserved site: EVG20_g11515 (Uncharacterized protein); EVG20_g11109 (HMG box domain-containing protein); EVG20_g6996 (Homeobox domain-containing protein); EVG20_g3114 (Homeobox domain-containing protein); EVG20_g476 (HMG box domain-containing protein)
Mixed, incl. Acid phosphatase activity, and Regulation of anion transport: EVG20_g10178 (AB hydrolase-1 domain-containing protein); EVG20_g8589 (Uncharacterized protein); EVG20_g8472 (Uncharacterized protein); EVG20_g7818 (Uncharacterized protein); EVG20_g6583 (Uncharacterized protein); EVG20_g2226 (Uncharacterized protein); EVG20_g315 (Uncharacterized protein); EVG20_g117 (Protein kinase domain-containing protein)
CHAT domain, and Cis-regulatory region sequence-specific DNA binding: EVG20_g11520 (Fork-head domain-containing protein); EVG20_g11460 (Uncharacterized protein); EVG20_g11508 (Uncharacterized protein); EVG20_g11046 (Uncharacterized protein); EVG20_g10832 (CHAT domain-containing protein); EVG20_g11248 (HMG box domain-containing protein); EVG20_g11045 (Uncharacterized protein); EVG20_g10005 (CHAT domain-containing protein); EVG20_g9383 (CHAT domain-containing protein); EVG20_g9658 (FHA domain-containing protein); EVG20_g9162 (Ribosomal_L28e domain-containing protein); EVG20_g8484 (HMG box domain-containing protein); EVG20_g8066 (CHAT domain-containing protein); EVG20_g7702 (CHAT domain-containing protein); EVG20_g6774 (PPM-type phosphatase domain-containing protein); EVG20_g6792 (CHAT domain-containing protein); EVG20_g6971 (BTB domain-containing protein); EVG20_g6683 (Uncharacterized protein); EVG20_g6492 (CHAT domain-containing protein); EVG20_g6557 (Uncharacterized protein); EVG20_g6084 (HMG box domain-containing protein); EVG20_g5680 (CHAT domain-containing protein); EVG20_g5352 (CHZ domain-containing protein); EVG20_g5204 (HMG box domain-containing protein); EVG20_g5684 (Uncharacterized protein); EVG20_g4560 (ASXH domain-containing protein); EVG20_g5199 (HMG box domain-containing protein); EVG20_g4621 (CHAT domain-containing protein); EVG20_g4231 (Uncharacterized protein); EVG20_g4370 (Uncharacterized protein); EVG20_g3731 (Uncharacterized protein); EVG20_g3028 (CHAT domain-containing protein); EVG20_g3035 (Uncharacterized protein); EVG20_g3025 (CHAT domain-containing protein); EVG20_g3051 (Uncharacterized protein); EVG20_g2069 (CHAT domain-containing protein); EVG20_g1488 (Uncharacterized protein); EVG20_g1228 (Fungal_trans domain-containing protein); EVG20_g915 (Fork-head domain-containing protein); EVG20_g691 (Fungal_trans domain-containing protein)
Mixed, incl. Protein O-GlcNAc transferase activity, and Deactivation of the beta-catenin transactivating complex: EVG20_g11520 (Fork-head domain-containing protein); EVG20_g11248 (HMG box domain-containing protein); EVG20_g9658 (FHA domain-containing protein); EVG20_g9162 (Ribosomal_L28e domain-containing protein); EVG20_g8484 (HMG box domain-containing protein); EVG20_g8066 (CHAT domain-containing protein); EVG20_g6774 (PPM-type phosphatase domain-containing protein); EVG20_g6792 (CHAT domain-containing protein); EVG20_g6683 (Uncharacterized protein); EVG20_g6492 (CHAT domain-containing protein); EVG20_g6084 (HMG box domain-containing protein); EVG20_g5680 (CHAT domain-containing protein); EVG20_g5352 (CHZ domain-containing protein); EVG20_g5204 (HMG box domain-containing protein); EVG20_g4560 (ASXH domain-containing protein); EVG20_g5199 (HMG box domain-containing protein); EVG20_g4231 (Uncharacterized protein); EVG20_g4370 (Uncharacterized protein); EVG20_g3731 (Uncharacterized protein); EVG20_g3035 (Uncharacterized protein); EVG20_g3025 (CHAT domain-containing protein); EVG20_g3051 (Uncharacterized protein); EVG20_g1488 (Uncharacterized protein); EVG20_g1228 (Fungal_trans domain-containing protein); EVG20_g915 (Fork-head domain-containing protein); EVG20_g691 (Fungal_trans domain-containing protein)
Mixed, incl. Protein O-GlcNAc transferase activity, and Choline transporter-like: EVG20_g11520 (Fork-head domain-containing protein); EVG20_g9658 (FHA domain-containing protein); EVG20_g9162 (Ribosomal_L28e domain-containing protein); EVG20_g8066 (CHAT domain-containing protein); EVG20_g6774 (PPM-type phosphatase domain-containing protein); EVG20_g6792 (CHAT domain-containing protein); EVG20_g6683 (Uncharacterized protein); EVG20_g6492 (CHAT domain-containing protein); EVG20_g5680 (CHAT domain-containing protein); EVG20_g5352 (CHZ domain-containing protein); EVG20_g4560 (ASXH domain-containing protein); EVG20_g4231 (Uncharacterized protein); EVG20_g4370 (Uncharacterized protein); EVG20_g3731 (Uncharacterized protein); EVG20_g3035 (Uncharacterized protein); EVG20_g3025 (CHAT domain-containing protein); EVG20_g3051 (Uncharacterized protein); EVG20_g1488 (Uncharacterized protein); EVG20_g1228 (Fungal_trans domain-containing protein); EVG20_g915 (Fork-head domain-containing protein); EVG20_g691 (Fungal_trans domain-containing protein)
Mixed, incl. Protein O-GlcNAc transferase activity, and Fork head domain: EVG20_g11520 (Fork-head domain-containing protein); EVG20_g9658 (FHA domain-containing protein); EVG20_g8066 (CHAT domain-containing protein); EVG20_g6683 (Uncharacterized protein); EVG20_g5352 (CHZ domain-containing protein); EVG20_g4560 (ASXH domain-containing protein); EVG20_g4231 (Uncharacterized protein); EVG20_g4370 (Uncharacterized protein); EVG20_g3731 (Uncharacterized protein); EVG20_g3035 (Uncharacterized protein); EVG20_g3025 (CHAT domain-containing protein); EVG20_g3051 (Uncharacterized protein); EVG20_g1488 (Uncharacterized protein); EVG20_g1228 (Fungal_trans domain-containing protein); EVG20_g915 (Fork-head domain-containing protein); EVG20_g691 (Fungal_trans domain-containing protein)
Mixed, incl. Kinetochore assembly, and Histone chaperone domain CHZ: EVG20_g8066 (CHAT domain-containing protein); EVG20_g5352 (CHZ domain-containing protein); EVG20_g4370 (Uncharacterized protein); EVG20_g3051 (Uncharacterized protein); EVG20_g691 (Fungal_trans domain-containing protein)
Mixed, incl. Fork head domain, and DEUBAD domain: EVG20_g11520 (Fork-head domain-containing protein); EVG20_g9658 (FHA domain-containing protein); EVG20_g6683 (Uncharacterized protein); EVG20_g4560 (ASXH domain-containing protein); EVG20_g4231 (Uncharacterized protein); EVG20_g1488 (Uncharacterized protein); EVG20_g915 (Fork-head domain-containing protein)
Choline transporter-like, and Tetratricopeptide repeat: EVG20_g9162 (Ribosomal_L28e domain-containing protein); EVG20_g6774 (PPM-type phosphatase domain-containing protein); EVG20_g6792 (CHAT domain-containing protein); EVG20_g6492 (CHAT domain-containing protein); EVG20_g5680 (CHAT domain-containing protein)
CHAT domain, and Protein O-GlcNAc transferase activity: EVG20_g11460 (Uncharacterized protein); EVG20_g11508 (Uncharacterized protein); EVG20_g11046 (Uncharacterized protein); EVG20_g10832 (CHAT domain-containing protein); EVG20_g11045 (Uncharacterized protein); EVG20_g10005 (CHAT domain-containing protein); EVG20_g7702 (CHAT domain-containing protein); EVG20_g5684 (Uncharacterized protein); EVG20_g4621 (CHAT domain-containing protein); EVG20_g3028 (CHAT domain-containing protein)
CHAT domain, and Kinesins: EVG20_g11460 (Uncharacterized protein); EVG20_g11508 (Uncharacterized protein); EVG20_g10832 (CHAT domain-containing protein); EVG20_g5684 (Uncharacterized protein); EVG20_g3028 (CHAT domain-containing protein)
Respirasome, and Complex I biogenesis: EVG20_g11688 (Oxidored_q6 domain-containing protein); EVG20_g11299 (NADH dehydrogenase [ubiquinone] flavoprotein 1, mitochondrial); EVG20_g10856 (Uncharacterized protein); EVG20_g10655 (Uncharacterized protein); EVG20_g10922 (NmrA domain-containing protein); EVG20_g10035 (Uncharacterized protein); EVG20_g9744 (Uncharacterized protein); EVG20_g9746 (NADH-ubiquinone oxidoreductase); EVG20_g9360 (Uncharacterized protein); EVG20_g9273 (Peptidase_M16 domain-containing protein); EVG20_g8970 (Uncharacterized protein); EVG20_g8670 (NmrA domain-containing protein); EVG20_g8241 (Uncharacterized protein); EVG20_g8197 (F-box domain-containing protein); EVG20_g7773 (F-box domain-containing protein); EVG20_g7784 (Uncharacterized protein); EVG20_g7728 (Uncharacterized protein); EVG20_g7078 (Uncharacterized protein); EVG20_g6922 (Uncharacterized protein); EVG20_g6063 (NADH_4Fe-4S domain-containing protein); EVG20_g6065 (Complex1_51K domain-containing protein); EVG20_g5756 (Uncharacterized protein); EVG20_g5627 (Syntaxin-18_N domain-containing protein); EVG20_g5561 (Uncharacterized protein); EVG20_g5768 (Uncharacterized protein); EVG20_g5290 (Complex1_30kDa domain-containing protein); EVG20_g4917 (Uncharacterized protein); EVG20_g4136 (EF-hand domain-containing protein); EVG20_g4031 (Uncharacterized protein); EVG20_g3986 (F-box domain-containing protein); EVG20_g3666 (Uncharacterized protein); EVG20_g4089 (NAD(P)-bd_dom domain-containing protein); EVG20_g3816 (Uncharacterized protein); EVG20_g3492 (Pyrid_ox_like domain-containing protein); EVG20_g3184 (Uncharacterized protein); EVG20_g3399 (NAD(P)-bd_dom domain-containing protein); EVG20_g2999 (Uncharacterized protein); EVG20_g3322 (Cytochrome b-c1 complex subunit Rieske, mitochondrial); EVG20_g2787 (NmrA domain-containing protein); EVG20_g3053 (Cytochrome c domain-containing protein); EVG20_g2352 (CBM1 domain-containing protein); EVG20_g2887 (NADH dehydrogenase [ubiquinone] 1 alpha subcomplex subunit); EVG20_g2534 (Uncharacterized protein); EVG20_g2125 (Uncharacterized protein); EVG20_g2519 (AB hydrolase-1 domain-containing protein); EVG20_g1072 (Uncharacterized protein); EVG20_g1086 (Acyl carrier protein); EVG20_g1029 (Uncharacterized protein); EVG20_g2232 (Uncharacterized protein); EVG20_g729 (NmrA domain-containing protein); EVG20_g1627 (Uncharacterized protein); EVG20_g1595 (Uncharacterized protein); EVG20_g1264 (Cytochrome b-c1 complex subunit 7); EVG20_g1684 (Uncharacterized protein); EVG20_g1200 (Uncharacterized protein); EVG20_g167 (NAD(P)-bd_dom domain-containing protein); EVG20_g249 (Uncharacterized protein); EVG20_g209 (3Beta_HSD domain-containing protein)
